Organism: Quercus lobata
Source: MapMan bin assignment (PLAZA 5.0)

Genes assigned to this bin (3):
- LOC115960453 (60S ribosomal protein L13a-4-like)
- LOC115962272 (60S ribosomal protein L13a-2-like)
- LOC115968870 (60S ribosomal protein L13a-4)

MapMan bin: Protein biosynthesis > ribosome biogenesis > large ribosomal subunit (LSU) > LSU proteome > component RPL13a
Identifier: 17.1.2.1.14
Parent bin: Protein biosynthesis > ribosome biogenesis > large ribosomal subunit (LSU) > LSU proteome
